Ribosome 50S subunit in Candidatus Nanosynbacter lyticus TM7x

Genome GCF_000803625.1 (Other_Bacteria); 27 of 33 orthologous groups present.

- RplA, Ribosomal protein L1 (COG0081): TM7x_RS01615 (WP_039328068.1, 228 aa)
- RplB, Ribosomal protein L2 (COG0090): TM7x_RS01935 (WP_039327417.1, 279 aa)
- RplC, Ribosomal protein L3 (COG0087): TM7x_RS01950 (WP_039327420.1, 204 aa)
- RplD, Ribosomal protein L4 (COG0088): TM7x_RS01945 (WP_039327419.1, 199 aa)
- RplE, Ribosomal protein L5 (COG0094): TM7x_RS01890 (WP_039327401.1, 194 aa)
- RplF, Ribosomal protein L6P/L9E (COG0097): TM7x_RS01850 (WP_320408608.1, 179 aa)
- RplJ, Ribosomal protein L10 (COG0244): TM7x_RS01600 (WP_039327292.1, 174 aa)
- RplK, Ribosomal protein L11 (COG0080): TM7x_RS01635 (WP_039327309.1, 141 aa)
- RplL, Ribosomal protein L7/L12 (COG0222): TM7x_RS01595 (WP_320408609.1, 127 aa)
- RplM, Ribosomal protein L13 (COG0102): TM7x_RS01780 (WP_039327353.1, 143 aa)
- RplN, Ribosomal protein L14 (COG0093): TM7x_RS01900 (WP_039327405.1, 122 aa)
- RplO, Ribosomal protein L15 (COG0200): TM7x_RS01835 (WP_039327380.1, 157 aa)
- RplP, Ribosomal protein L16/L10AE (COG0197): TM7x_RS04045 (WP_039327411.1, 137 aa)
- RplQ, Ribosomal protein L17 (COG0203): TM7x_RS01785 (WP_039327356.1, 128 aa)
- RplR, Ribosomal protein L18 (COG0256): TM7x_RS01845 (WP_039327383.1, 116 aa)
- RplT, Ribosomal protein L20 (COG0292): TM7x_RS00545 (WP_138074055.1, 113 aa)
- RplU, Ribosomal protein L21 (COG0261): TM7x_RS00820 (WP_039326959.1, 101 aa)
- RplV, Ribosomal protein L22 (COG0091): TM7x_RS01925 (WP_039327415.1, 154 aa)
- RplW, Ribosomal protein L23 (COG0089): TM7x_RS01940 (WP_039327418.1, 106 aa)
- RplX, Ribosomal protein L24 (COG0198): TM7x_RS01895 (WP_039327403.1, 106 aa)
- RpmA, Ribosomal protein L27 (COG0211): TM7x_RS01060 (WP_039327066.1, 90 aa)
- RpmB, Ribosomal protein L28 (COG0227): TM7x_RS00535 (WP_039327955.1, 68 aa)
- RpmC, Ribosomal protein L29 (COG0255): TM7x_RS01910 (WP_039327409.1, 68 aa)
- RpmE, Ribosomal protein L31 (COG0254): TM7x_RS04215 (WP_052198783.1, 118 aa)
- RpmH, Ribosomal protein L34 (COG0230): TM7x_RS03725 (WP_010164724.1, 45 aa)
- RpmI, Ribosomal protein L35 (COG0291): TM7x_RS00550 (WP_010164349.1, 64 aa)
- RpmJ, Ribosomal protein L36 (COG0257): TM7x_RS03970 (WP_082001337.1, 38 aa)
Not found in this genome: RplI (COG0359), RplS (COG0335), RplY (COG1825), RpmD (COG1841), RpmF (COG0333), RpmG (COG0267)
